Virion - Flavivirus and Alphavirus - Oncorhynchus nerka (sockeye salmon)
KEGG pathway one03264
Organism: Oncorhynchus nerka (sockeye salmon) (Eukaryotes > Animals > Fishes > other Teleostei)
The steps and any description are KEGG's general ones. This genome's genes are matched to them by orthology.
Class: Genetic Information Processing > Information processing in viruses

## Genes
- 115138717: tyrosine-protein kinase receptor TYRO3-like isoform X1 [K05116; EC 2.7.10.1]
- 115145983: tyrosine-protein kinase receptor TYRO3-like [K05116; EC 2.7.10.1]
- 115118917: CD209 antigen-like protein E [K06563]
- 115104102: prohibitin-like [K17080]
- 115110247: prohibitin [K17080]
